Phenylalanine, tyrosine and tryptophan biosynthesis - Cyanothece sp. PCC 7425
KEGG pathway cyn00400
Organism: Cyanothece sp. PCC 7425 (Prokaryotes > Bacteria > Cyanobacteriota > Cyanothece)
Projected from a reference pathway through KEGG orthologs, so not all of it need apply to this organism.
Class: Metabolism > Amino acid metabolism

[Tryptophan biosynthesis, chorismate => tryptophan (module M00023, complete in this genome)]
1) Chorismate => Anthranilate. Chorismate + Ammonia <=> Anthranilate + Pyruvate + H2O (R00985, EC 4.1.3.27). Catalysed by anthranilate synthase component I: Cyan7425_0206; anthranilate synthase component II: Cyan7425_4492. Alternatively: Chorismate + L-Glutamine <=> Anthranilate + Pyruvate + L-Glutamate (R00986, EC 4.1.3.27). Catalysed by anthranilate synthase component I: Cyan7425_0206; anthranilate synthase component II: Cyan7425_4492.
2) Anthranilate <=> N-(5-Phospho-D-ribosyl)anthranilate. N-(5-Phospho-D-ribosyl)anthranilate + Diphosphate <=> Anthranilate + 5-Phospho-alpha-D-ribose 1-diphosphate (R01073, EC 2.4.2.18). Catalysed by anthranilate phosphoribosyltransferase: Cyan7425_1052.
3) N-(5-Phospho-D-ribosyl)anthranilate <=> 1-(2-Carboxyphenylamino)-1-deoxy-D-ribulose 5-phosphate (R03509, EC 5.3.1.24). Catalysed by phosphoribosylanthranilate isomerase: Cyan7425_0740.
4) 1-(2-Carboxyphenylamino)-1-deoxy-D-ribulose 5-phosphate <=> Indoleglycerol phosphate. 1-(2-Carboxyphenylamino)-1-deoxy-D-ribulose 5-phosphate <=> Indoleglycerol phosphate + CO2 + H2O (R03508, EC 4.1.1.48). Catalysed by indole-3-glycerol phosphate synthase: Cyan7425_5042.
5) Indoleglycerol phosphate <=> L-Tryptophan. L-Serine + Indoleglycerol phosphate <=> L-Tryptophan + D-Glyceraldehyde 3-phosphate + H2O (R02722, EC 4.2.1.20). Catalysed by tryptophan synthase alpha chain: Cyan7425_1463; tryptophan synthase beta chain: Cyan7425_4724.

[Shikimate pathway, phosphoenolpyruvate + erythrose-4P => chorismate (module M00022, partly present)]
1) Phosphoenolpyruvate + D-Erythrose 4-phosphate => 2-Dehydro-3-deoxy-D-arabino-heptonate 7-phosphate. Phosphoenolpyruvate + D-Erythrose 4-phosphate + H2O <=> 2-Dehydro-3-deoxy-D-arabino-heptonate 7-phosphate + Orthophosphate (R01826, EC 2.5.1.54). Catalysed by 3-deoxy-7-phosphoheptulonate synthase: Cyan7425_4722; 3-deoxy-7-phosphoheptulonate synthase: Cyan7425_1604.
2) 2-Dehydro-3-deoxy-D-arabino-heptonate 7-phosphate => 3-Dehydroquinate. 2-Dehydro-3-deoxy-D-arabino-heptonate 7-phosphate <=> 3-Dehydroquinate + Orthophosphate (R03083, EC 4.2.3.4). Catalysed by 3-dehydroquinate synthase: Cyan7425_3553.
3) 3-Dehydroquinate <=> 3-Dehydroshikimate. 3-Dehydroquinate <=> 3-Dehydroshikimate + H2O (R03084, EC 4.2.1.10). Catalysed by 3-dehydroquinate dehydratase II: Cyan7425_1474.
4) 3-Dehydroshikimate <=> Shikimate. Reaction R02413. No gene is listed for this step.
5) Shikimate => Shikimate 3-phosphate. ATP + Shikimate <=> ADP + Shikimate 3-phosphate (R02412, EC 2.7.1.71). Catalysed by shikimate kinase: Cyan7425_3524.
6) Shikimate 3-phosphate <=> 5-O-(1-Carboxyvinyl)-3-phosphoshikimate. Phosphoenolpyruvate + Shikimate 3-phosphate <=> Orthophosphate + 5-O-(1-Carboxyvinyl)-3-phosphoshikimate (R03460, EC 2.5.1.19). Catalysed by 3-phosphoshikimate 1-carboxyvinyltransferase: Cyan7425_1279.
7) 5-O-(1-Carboxyvinyl)-3-phosphoshikimate => Chorismate. 5-O-(1-Carboxyvinyl)-3-phosphoshikimate <=> Chorismate + Orthophosphate (R01714, EC 4.2.3.5). Catalysed by chorismate synthase: Cyan7425_1361.

[Phenylalanine biosynthesis, chorismate => phenylpyruvate => phenylalanine (module M00024, partly present)]
1) Chorismate <=> Prephenate (R01715, EC 5.4.99.5). Catalysed by chorismate mutase: Cyan7425_4752.
2) Prephenate => Phenylpyruvate. Prephenate <=> Phenylpyruvate + H2O + CO2 (R01373, EC 4.2.1.51). Catalysed by prephenate dehydratase: Cyan7425_4418.
3) Phenylpyruvate <=> L-Phenylalanine. L-Phenylalanine + 2-Oxoglutarate <=> Phenylpyruvate + L-Glutamate (R00694, EC 2.6.1.1, 2.6.1.9). Catalysed by aspartate aminotransferase: Cyan7425_4061; histidinol-phosphate aminotransferase: Cyan7425_2316.

[Further reactions]
- 3-(4-Hydroxyphenyl)pyruvate <=> L-Tyrosine. L-Tyrosine + 2-Oxoglutarate <=> 3-(4-Hydroxyphenyl)pyruvate + L-Glutamate (R00734, EC 2.6.1.1, 2.6.1.9). Catalysed by aspartate aminotransferase: Cyan7425_4061; histidinol-phosphate aminotransferase: Cyan7425_2316.
- L-Arogenate => L-Tyrosine. L-Arogenate + NADP+ <=> L-Tyrosine + CO2 + NADPH + H+ (R00733, EC 1.3.1.78). Catalysed by arogenate dehydrogenase (NADP+): Cyan7425_3574.
- L-Arogenate => L-Phenylalanine. L-Arogenate <=> L-Phenylalanine + H2O + CO2 (R00691, EC 4.2.1.51). Catalysed by prephenate dehydratase: Cyan7425_4418.
- Indoleglycerol phosphate <=> Indole. Indoleglycerol phosphate <=> Indole + D-Glyceraldehyde 3-phosphate (R02340, EC 4.2.1.20). Catalysed by tryptophan synthase alpha chain: Cyan7425_1463; tryptophan synthase beta chain: Cyan7425_4724.
- Indole => L-Tryptophan. L-Serine + Indole <=> L-Tryptophan + H2O (R00674, EC 4.2.1.20). Catalysed by tryptophan synthase alpha chain: Cyan7425_1463; tryptophan synthase beta chain: Cyan7425_4724.

[Modules complete in this genome]
- Tryptophan biosynthesis, chorismate => tryptophan (M00023)
